A KEGG organism pathway
Organism: Pacificitalea manganoxidans (Prokaryotes > Bacteria > Alphaproteobacteria > Pacificitalea)
Genes are placed on KEGG's reference pathway by orthology. The organism may not use every step.

Genes:
* CBW24_13175: flagellar motor protein [K02557]
* CBW24_10045: RNA polymerase sigma factor RpoD [K03086]

Name of this pathway: Flagellar assembly - Pacificitalea manganoxidans
KEGG pathway cmag02040
Class: Cellular Processes > Cell motility
